CTP biosynthesis via de novo pathway in Athene cunicularia

Class: Pyrimidine metabolism. Proteins placed by automatic annotation (unreviewed entries).

Sub-pathway: CTP from UDP
Step 2 of 2: CTP synthase (glutamine hydrolyzing) (EC 6.3.4.2). Genes: CTPS2 (A0A663M9R3), CTPS1 (A0A663NAL3)
  UTP + L-glutamine + ATP + H2O = CTP + L-glutamate + ADP + phosphate + 2 H(+) [RHEA:26426]
